GMP biosynthesis via salvage pathway in Vibrio eleionomae

Class: Purine metabolism. Proteins placed by automatic annotation (unreviewed entries).

Sub-pathway: GMP from guanine
Step 1 of 1: hypoxanthine phosphoribosyltransferase (EC 2.4.2.8); xanthine phosphoribosyltransferase (EC 2.4.2.22). Genes: gpt (F9817_00500, A0A7X4RSM6)
  GMP + diphosphate = guanine + 5-phospho-alpha-D-ribose 1-diphosphate [RHEA:25424]
  IMP + diphosphate = hypoxanthine + 5-phospho-alpha-D-ribose 1-diphosphate [RHEA:17973]
  XMP + diphosphate = xanthine + 5-phospho-alpha-D-ribose 1-diphosphate [RHEA:10800]

Not placed at a step:
Member: inosine kinase (EC 2.7.1.73). Genes: gsk (F9817_18100, A0A7X4RVZ9)
  inosine + ATP = IMP + ADP + H(+) [RHEA:21140]
  guanosine + ATP = GMP + ADP + H(+) [RHEA:27710]
Member: inosine kinase (EC 2.7.1.73). Genes: gsk (F9817_18415, A0A7X4LNR2)
  guanosine + ATP = GMP + ADP + H(+) [RHEA:27710]
  inosine + ATP = IMP + ADP + H(+) [RHEA:21140]
